A KEGG organism pathway
Organism: Shewanella yunxiaonensis (Prokaryotes > Bacteria > other Gammaproteobacteria > Shewanella)
Genes are placed on KEGG's reference pathway by orthology. The organism may not use every step.

## Reaction sequence 1
1) 5-Phospho-alpha-D-ribose 1-diphosphate <=> 1-(5-Phospho-D-ribosyl)-ATP. 1-(5-Phospho-D-ribosyl)-ATP + Diphosphate <=> ATP + 5-Phospho-alpha-D-ribose 1-diphosphate (R01071, EC 2.4.2.17). Catalysed by ATP phosphoribosyltransferase: hisG (KDN34_09625).
2) 1-(5-Phospho-D-ribosyl)-ATP => Phosphoribosyl-AMP. 1-(5-Phospho-D-ribosyl)-ATP + H2O <=> Phosphoribosyl-AMP + Diphosphate (R04035, EC 3.6.1.31). Catalysed by phosphoribosyl-AMP cyclohydrolase / phosphoribosyl-ATP pyrophosphohydrolase: KDN34_09660.
3) Phosphoribosyl-AMP => 5-(5-Phospho-D-ribosylaminoformimino)-1-(5-phosphoribosyl)-imidazole-4-carboxamide. Phosphoribosyl-AMP + H2O <=> 5-(5-Phospho-D-ribosylaminoformimino)-1-(5-phosphoribosyl)-imidazole-4-carboxamide (R04037, EC 3.5.4.19). Catalysed by phosphoribosyl-AMP cyclohydrolase / phosphoribosyl-ATP pyrophosphohydrolase: KDN34_09660.
4) 5-(5-Phospho-D-ribosylaminoformimino)-1-(5-phosphoribosyl)-imidazole-4-carboxamide <=> N-(5'-Phospho-D-1'-ribulosylformimino)-5-amino-1-(5''-phospho-D-ribosyl)-4-imidazolecarboxamide (R04640, EC 5.3.1.16). Catalysed by phosphoribosylformimino-5-aminoimidazole carboxamide ribotide isomerase: hisA (KDN34_09650).
5) N-(5'-Phospho-D-1'-ribulosylformimino)-5-amino-1-(5''-phospho-D-ribosyl)-4-imidazolecarboxamide => D-erythro-1-(Imidazol-4-yl)glycerol 3-phosphate. N-(5'-Phospho-D-1'-ribulosylformimino)-5-amino-1-(5''-phospho-D-ribosyl)-4-imidazolecarboxamide + L-Glutamine <=> D-erythro-1-(Imidazol-4-yl)glycerol 3-phosphate + 1-(5'-Phosphoribosyl)-5-amino-4-imidazolecarboxamide + L-Glutamate (R04558, EC 4.3.2.10). Catalysed by imidazole glycerol-phosphate synthase subunit HisF: hisF (KDN34_09655); imidazole glycerol-phosphate synthase subunit HisH: hisH (KDN34_09645).
6) D-erythro-1-(Imidazol-4-yl)glycerol 3-phosphate => 3-(Imidazol-4-yl)-2-oxopropyl phosphate. D-erythro-1-(Imidazol-4-yl)glycerol 3-phosphate <=> 3-(Imidazol-4-yl)-2-oxopropyl phosphate + H2O (R03457, EC 4.2.1.19). Catalysed by imidazoleglycerol-phosphate dehydratase / histidinol-phosphatase: hisB (KDN34_09640).
7) 3-(Imidazol-4-yl)-2-oxopropyl phosphate <=> L-Histidinol phosphate. L-Histidinol phosphate + 2-Oxoglutarate <=> 3-(Imidazol-4-yl)-2-oxopropyl phosphate + L-Glutamate (R03243, EC 2.6.1.9). Catalysed by histidinol-phosphate aminotransferase: KDN34_09635, KDN34_12690.
8) L-Histidinol phosphate => L-Histidinol. L-Histidinol phosphate + H2O <=> L-Histidinol + Orthophosphate (R03013, EC 3.1.3.15). Catalysed by imidazoleglycerol-phosphate dehydratase / histidinol-phosphatase: hisB.
9) L-Histidinol => L-Histidinal. L-Histidinol + NAD+ <=> L-Histidinal + NADH + H+ (R03012, EC 1.1.1.23). Catalysed by histidinol dehydrogenase: hisD (KDN34_09630).
10) L-Histidinal => L-Histidine. L-Histidinal + H2O + NAD+ <=> L-Histidine + NADH + H+ (R01163, EC 1.1.1.23). Catalysed by histidinol dehydrogenase: hisD.

## Further reactions
L-Histidine => Urocanate. L-Histidine <=> Urocanate + Ammonia (R01168, EC 4.3.1.3). Catalysed by histidine ammonia-lyase: KDN34_16290.
L-Glutamate + L-Cysteine => gamma-L-Glutamyl-L-cysteine. ATP + L-Glutamate + L-Cysteine <=> ADP + Orthophosphate + gamma-L-Glutamyl-L-cysteine (R00894, EC 6.3.2.2). Catalysed by glutamate---cysteine ligase: KDN34_11230.

This pathway is Histidine metabolism - Shewanella yunxiaonensis.
KEGG pathway syk00340
Class: Metabolism > Amino acid metabolism

## Modules complete in this genome
Histidine biosynthesis, PRPP => histidine (M00026)
